Organism: Malus domestica
Source: MapMan bin assignment (PLAZA 5.0)

Genes assigned to this bin (2):
- MD03G1218100
- MD11G1235900

MapMan bin: DNA damage response > homologous recombination repair (HR) > DNA resection MRE11-RAD50-NBS1 (MRN) complex > component MRE11
Identifier: 14.3.3.1
Parent bin: DNA damage response > homologous recombination repair (HR) > DNA resection MRE11-RAD50-NBS1 (MRN) complex
